Glycine, serine, alanine, and threonine metabolism in Herbidospora mongoliensis NBRC 105882
Subsystem of EMBL GEMs Herbidospora mongoliensis NBRC 105882, a genome-scale metabolic model of Herbidospora mongoliensis NBRC 105882. It holds 3 reactions and 4 genes.
The model file names no subsystems; reactions are grouped by the subsystem or pathway that their identifiers have in BiGG, VMH, KEGG or MetaCyc, so a group may be only a fragment of its pathway.

reaction | equation | compartment | EC | gene rule | PMID
HSDx | L-Homoserine + NAD+ <=> L-Aspartate 4-semialdehyde + H+ + NADH | cytosol | 1.1.1.3 | WP_083958970.1 | -
THRA2i: L-allo-Threonine Aldolase | L-Allo-threonine => Acetaldehyde + Glycine | cytosol | 4.1.2.5 | WP_066361791.1 or WP_066365715.1 | -
THRAi: Threonine aldolase | L-Threonine => Acetaldehyde + Glycine | cytosol | 4.1.2.5 | WP_066361791.1 or WP_066364255.1 or WP_066365715.1 | -

Genes: WP_083958970.1, WP_066361791.1, WP_066365715.1, WP_066364255.1